Nicotinate and nicotinamide metabolism - Nodularia spumigena
KEGG pathway nsp00760
Organism: Nodularia spumigena (Prokaryotes > Bacteria > Cyanobacteriota > Nodularia)
The steps and any description are KEGG's general ones. This genome's genes are matched to them by orthology.
Class: Metabolism > Metabolism of cofactors and vitamins

Reactions
  Nicotinate D-ribonucleotide <=> Deamino-NAD+. ATP + Nicotinate D-ribonucleotide <=> Diphosphate + Deamino-NAD+ (R03005, EC 2.7.7.18). Catalysed by nicotinate-nucleotide adenylyltransferase: nadD (BMF81_00023).
  Deamino-NAD+ => NAD+. ATP + Deamino-NAD+ + L-Glutamine + H2O <=> AMP + Diphosphate + NAD+ + L-Glutamate (R00257, EC 6.3.5.1). Catalysed by NAD+ synthase (glutamine-hydrolysing): nadE (BMF81_00021).
  Succinate semialdehyde => Succinate. Succinate semialdehyde + NAD+ + H2O <=> Succinate + NADH + H+ (R00713, EC 1.2.1.16). Catalysed by succinate-semialdehyde dehydrogenase / glutarate-semialdehyde dehydrogenase: gabD (BMF81_03040).
  Succinate semialdehyde => Succinate. Succinate semialdehyde + NADP+ + H2O <=> Succinate + NADPH + H+ (R00714, EC 1.2.1.16, 1.2.1.79). Catalysed by succinate-semialdehyde dehydrogenase / glutarate-semialdehyde dehydrogenase: gabD.
  Nicotinate D-ribonucleotide <=> Nicotinate. Nicotinate D-ribonucleotide + Diphosphate + ADP + Orthophosphate <=> Nicotinate + 5-Phospho-alpha-D-ribose 1-diphosphate + ATP + H2O + H+ (R01724, EC 6.3.4.21). Catalysed by nicotinate phosphoribosyltransferase: pncB (BMF81_00024).
  Nicotinate D-ribonucleotide => Nicotinate D-ribonucleoside. Nicotinate D-ribonucleotide + H2O <=> Nicotinate D-ribonucleoside + Orthophosphate (R03346, EC 3.1.3.5). Catalysed by 5'/3'-nucleotidase: surE (BMF81_00334), surE_2 (BMF81_04574); 2',3'-cyclic-nucleotide 2'-phosphodiesterase / 3'-nucleotidase / 5'-nucleotidase: yfkN (BMF81_00431).
  Nicotinamide D-ribonucleotide <=> NAD+. ATP + Nicotinamide D-ribonucleotide <=> Diphosphate + NAD+ (R00137, EC 2.7.7.18). Catalysed by nicotinate-nucleotide adenylyltransferase: nadD.
  NAD+ => NADP+. ATP + NAD+ <=> ADP + NADP+ (R00104, EC 2.7.1.23). Catalysed by NAD+ kinase: nadK (BMF81_01718).
  NAD+ <=> NADP+. NADPH + NAD+ + H+ <=> NADP+ + NADH + H+ (R13176, EC 7.1.1.1). Catalysed by proton-translocating NAD(P)+ transhydrogenase subunit alpha: pntA (BMF81_02414), pntA_2 (BMF81_02415); proton-translocating NAD(P)+ transhydrogenase subunit beta: pntB (BMF81_02413).
  Nicotinamide D-ribonucleotide => Nicotinamide-beta-riboside. Nicotinamide D-ribonucleotide + H2O <=> Nicotinamide-beta-riboside + Orthophosphate (R02323, EC 3.1.3.5). Catalysed by 5'/3'-nucleotidase: surE, surE_2; 2',3'-cyclic-nucleotide 2'-phosphodiesterase / 3'-nucleotidase / 5'-nucleotidase: yfkN.

Compounds on the reference map, across all species
NAD+; NADP+; Pyruvate; Succinate; L-Aspartate; Glycerone phosphate; Fumarate; Nicotinamide; Propanoate; Succinate semialdehyde; Nicotinate; 4-Aminobutanoate; Nicotinamide D-ribonucleotide; Nicotine; Deamino-NAD+; 2,3-Dimethylmaleate; 6-Hydroxynicotinate; (S)-6-Hydroxynicotine; 2,5-Dihydroxypyridine; Nicotinate D-ribonucleotide; 6-Hydroxypseudooxynicotine; Maleic acid; Maleamate; Methylitaconate; 1-Methylnicotinamide; 2-Methyleneglutarate; (R)-6-Hydroxynicotine; 2,6-Dihydroxypyridine; Nicotinamide-beta-riboside; 2,3,6-Trihydroxypyridine; (2R,3S)-2,3-Dimethylmalate; Quinolinate; 6-Oxo-1,4,5,6-tetrahydronicotinate; Nicotinurate; Iminoaspartate; Nicotinate D-ribonucleoside; N1-Methyl-2-pyridone-5-carboxamide; N1-Methyl-4-pyridone-5-carboxamide; 1-Methylpyrrolinium; 2,6-Dihydroxynicotinate; 2,6-Dihydroxypseudooxynicotine; 4-Methylaminobutyrate; 2,6-Dihydroxy-N-methylmyosmine; Blue pigment; 2-Formylglutarate; (R)-Nicotine; (S)-2-(Hydroxymethyl)glutarate; N-Formylmaleamic acid; 4-Oxo-1-(3-pyridyl)-1-butanone; 3-Succinoylpyridine; 6-Hydroxy-3-succinoylpyridine; Pseudooxynicotine; 3,3'-Bipyridine-2,2',5,5',6,6'-hexol; 5-(N-Methyl-4,5-dihydro-1H-pyrrol-2-yl)pyridin-2-ol; N-Methylmyosmine

Related pathways
  Citrate cycle (TCA cycle); Alanine, aspartate and glutamate metabolism; Pyruvate metabolism
